Path2Models BMID000000140992: Inositol phosphate metabolism
Organism: Haliangium ochraceum (strain DSM 14365 / JCM 11303 / SMP-2)
9 reactions and 8 genes.
The model assigns no subsystems; reactions are grouped by the KEGG pathway of their KEGG reaction, so a group may be only a fragment of its pathway. Arrows are two-way because the pipeline did not curate directions.

1. D-glyceraldehyde-3-phosphate aldose-ketose-isomerase (MNXR5115_i), EC 5.3.1.1
   glycerone phosphate <=> D-glyceraldehyde 3-phosphate  (intracellular)
   Genes: Hoch_3268 or MetaCyc_GI43_3286_MONOMER

2. 1D-myo-Inositol 4-phosphate phosphohydrolase (MNXR3547_i), EC 3.1.3.25
   H2O + 1D-myo-inositol 4-phosphate(2-) <=> myo-inositol + phosphate  (intracellular)
   Genes: Hoch_6008

3. 1D-myo-Inositol 3-phosphate phosphohydrolase (MNXR3546_i), EC 3.1.3.25
   H2O + 1D-myo-inositol 3-phosphate(2-) <=> myo-inositol + phosphate  (intracellular)
   Genes: Hoch_6008 or MetaCyc_GI43_4233_MONOMER or MetaCyc_GI43_6053_MONOMER

4. 1D-myo-Inositol 1-phosphate phosphohydrolase (MNXR3542_i), EC 3.1.3.25
   H2O + 1D-myo-inositol 1-phosphate(2-) <=> myo-inositol + phosphate  (intracellular)
   Genes: Hoch_6008 or MetaCyc_GI43_4233_MONOMER or MetaCyc_GI43_6053_MONOMER

5. 1-Phosphatidyl-D-myo-inositol inositolphosphohydrolase (MNXR15313_i), EC 3.1.4.3, 4.6.1.13
   H2O + a 1-phosphatidyl-1D-myo-inositol <=> 1,2-diacyl-sn-glycerol + 1D-myo-inositol 1-phosphate(2-)  (intracellular)
   Genes: Hoch_4899

6. 1-Phosphatidyl-1D-myo-inositol-4,5-bisphosphate inositoltrisphosphohydrolase (MNXR54751_i), EC 3.1.4.11
   H2O + 1-phosphatidyl-1D-myo-inositol 3,4-bisphosphate <=> H(+) + 1D-myo-inositol 1,4,5-trisphosphate + 1,2-diacyl-sn-glycerol  (intracellular)

7. 1D-myo-inositol-3-phosphate lyase (isomerizing) (MNXR60386_i), EC 5.5.1.4
   beta-D-glucose 6-phosphate(2-) <=> 1D-myo-inositol 3-phosphate(2-)  (intracellular)

8. 3-Oxopropanoate:NAD+ oxidoreductase (decarboxylating, CoA-acetylating) (MNXR3607_i), EC 1.2.1.-, 1.2.1.18, 1.2.1.27
   CoA + 3-oxopropanoate + NAD(+) <=> NADH(2-) + CO(2) + acetyl-CoA(4-)  (intracellular)
   Genes: Hoch_6743 or MetaCyc_GI43_6791_MONOMER

9. 3-Oxopropanoate:NADP+ oxidoreductase (decarboxylating, CoA-acetylating) (MNXR5704_i), EC 1.2.1.-, 1.2.1.18
   CO(2) + acetyl-CoA(4-) + NADPH <=> CoA + 3-oxopropanoate + NADP(+)  (intracellular)
   Genes: Hoch_6743

Genes: Hoch_3268, MetaCyc_GI43_3286_MONOMER, Hoch_6743, MetaCyc_GI43_6791_MONOMER, Hoch_6008, MetaCyc_GI43_4233_MONOMER, MetaCyc_GI43_6053_MONOMER, Hoch_4899